Pathway: Diterpenoid biosynthesis - Aegilops tauschii (wheat D)
KEGG pathway ats00904
Organism: Aegilops tauschii (wheat D) (Eukaryotes > Plants > Monocots > Grass family)
Derived from the reference map by orthology, which does not show that the pathway is active here.
Class: Metabolism > Metabolism of terpenoids and polyketides

## Gibberellin A12 biosynthesis, plants, GAPP => GA12 (module M00927, complete in this genome)
(1) Geranylgeranyl diphosphate <=> ent-Copalyl diphosphate (R02068, EC 5.5.1.13). Catalysed by ent-copalyl diphosphate synthase: 109734065, 109734071, 109737607.
(2) ent-Copalyl diphosphate => ent-Kaurene. ent-Copalyl diphosphate <=> ent-Kaurene + Diphosphate (R05092, EC 4.2.3.19). Catalysed by ent-kaurene synthase: 109780593, 109764882, 109754648, 109780577, 109780574.
(3) ent-Kaurene => Kaur-16-en-18-ol. ent-Kaurene + [Reduced NADPH---hemoprotein reductase] + Oxygen <=> Kaur-16-en-18-ol + [Oxidized NADPH---hemoprotein reductase] + H2O (R06291, EC 1.14.14.86). Catalysed by ent-kaurene oxidase: 109764879, 109786379.
(4) Kaur-16-en-18-ol => Kaur-16-en-18-al. Kaur-16-en-18-ol + [Reduced NADPH---hemoprotein reductase] + Oxygen <=> Kaur-16-en-18-al + [Oxidized NADPH---hemoprotein reductase] + 2 H2O (R06292, EC 1.14.14.86). Catalysed by ent-kaurene oxidase: 109764879, 109786379.
(5) Kaur-16-en-18-al => Kaur-16-en-18-oic acid. Kaur-16-en-18-al + [Reduced NADPH---hemoprotein reductase] + Oxygen <=> Kaur-16-en-18-oic acid + [Oxidized NADPH---hemoprotein reductase] + H2O (R06293, EC 1.14.14.86). Catalysed by ent-kaurene oxidase: 109764879, 109786379.
(6) Kaur-16-en-18-oic acid => ent-7alpha-Hydroxykaur-16-en-19-oic acid. Kaur-16-en-18-oic acid + [Reduced NADPH---hemoprotein reductase] + Oxygen <=> ent-7alpha-Hydroxykaur-16-en-19-oic acid + [Oxidized NADPH---hemoprotein reductase] + H2O (R06294, EC 1.14.14.107). Catalysed by ent-kaurenoic acid monooxygenase: 109777068.
(7) ent-7alpha-Hydroxykaur-16-en-19-oic acid => Gibberellin A12 aldehyde. ent-7alpha-Hydroxykaur-16-en-19-oic acid + [Reduced NADPH---hemoprotein reductase] + Oxygen <=> Gibberellin A12 aldehyde + [Oxidized NADPH---hemoprotein reductase] + 2 H2O (R06295, EC 1.14.14.107). Catalysed by ent-kaurenoic acid monooxygenase: 109777068.
(8) Gibberellin A12 aldehyde => Gibberellin A12. Gibberellin A12 aldehyde + [Reduced NADPH---hemoprotein reductase] + Oxygen <=> Gibberellin A12 + [Oxidized NADPH---hemoprotein reductase] + H2O (R06297, EC 1.14.14.107). Catalysed by ent-kaurenoic acid monooxygenase: 109777068.

## Gibberellin A4/A1 biosynthesis, plants, GA12/GA53 => GA4/GA1 (module M00928, complete in this genome)
(1) Gibberellin A12 => Gibberellin A15 open lactone. Gibberellin A12 + 2-Oxoglutarate + Oxygen <=> Gibberellin A15 open lactone + Succinate + CO2 (R06322, EC 1.14.11.12). Catalysed by gibberellin-44 dioxygenase: 109773653, 109752165, 109772523, 109741857, 109741858.
(2) Gibberellin A15 open lactone => Gibberellin A24. Gibberellin A15 open lactone + 2-Oxoglutarate + Oxygen <=> Gibberellin A24 + Succinate + CO2 + H2O (R06323, EC 1.14.11.12). Catalysed by gibberellin-44 dioxygenase: 109773653, 109752165, 109772523, 109741857, 109741858.
(3) Gibberellin A24 => Gibberellin A9. Gibberellin A24 <=> Gibberellin A9 + CO2 (R06326, EC 1.14.11.12). Catalysed by gibberellin-44 dioxygenase: 109773653, 109752165, 109772523, 109741857, 109741858.
(4) Gibberellin A9 => Gibberellin A4. Gibberellin A9 + 2-Oxoglutarate + Oxygen <=> Gibberellin A4 + Succinate + CO2 (R06336, EC 1.14.11.15). Catalysed by gibberellin 3beta-dioxygenase: 109769159.
(5) New starting compound: Gibberellin A53 => Gibberellin A44 diacid. Gibberellin A53 + 2-Oxoglutarate + Oxygen <=> Gibberellin A44 diacid + Succinate + CO2 (R05097, EC 1.14.11.12). Catalysed by gibberellin-44 dioxygenase: 109773653, 109752165, 109772523, 109741857, 109741858.
(6) Gibberellin A44 diacid => Gibberellin A19. Gibberellin A44 diacid + 2-Oxoglutarate + Oxygen <=> Gibberellin A19 + Succinate + CO2 + H2O (R03806, EC 1.14.11.12). Catalysed by gibberellin-44 dioxygenase: 109773653, 109752165, 109772523, 109741857, 109741858.
(7) Gibberellin A19 => Gibberellin A20. Gibberellin A19 + 2 2-Oxoglutarate + 2 Oxygen <=> Gibberellin A20 + 3 CO2 + 2 Succinate + H2O (R03807, EC 1.14.11.12). Catalysed by gibberellin-44 dioxygenase: 109773653, 109752165, 109772523, 109741857, 109741858.
(8) Gibberellin A20 => Gibberellin A1. Gibberellin A20 + 2-Oxoglutarate + Oxygen <=> Gibberellin A1 + Succinate + CO2 (R03009, EC 1.14.11.15). Catalysed by gibberellin 3beta-dioxygenase: 109769159.

## Further reactions
Geranylgeranyl diphosphate <=> 9alpha-Copalyl diphosphate (R06312, EC 5.5.1.14). Catalysed by syn-copalyl-diphosphate synthase: 109753582, 109740374, 109749367, 109773971, 109761744.
Stemod-13(17)-ene => syn-Stemoden-19-oate. Stemod-13(17)-ene + 3 Oxygen + 3 [Reduced NADPH---hemoprotein reductase] <=> syn-Stemoden-19-oate + 3 [Oxidized NADPH---hemoprotein reductase] + 4 H2O (R09921, EC 1.14.14.111). Catalysed by 9beta-pimara-7,15-diene oxidase: 109773970, 109780586, 109774538, 109734305, 109773965, 109731407, 109780589, 109776121, 109773967, 109743692, 109750535.
9beta-Pimara-7,15-diene => 9beta-Pimara-7,15-dien-19-oate. 9beta-Pimara-7,15-diene + 3 Oxygen + 3 [Reduced NADPH---hemoprotein reductase] <=> 9beta-Pimara-7,15-dien-19-oate + 3 [Oxidized NADPH---hemoprotein reductase] + 4 H2O (R09865, EC 1.14.14.111). Catalysed by 9beta-pimara-7,15-diene oxidase: 109773970, 109780586, 109774538, 109734305, 109773965, 109731407, 109780589, 109776121, 109773967, 109743692, 109750535.
(E,E)-Geranyllinalool <=> (E,E)-4,8,12-Trimethyltrideca-1,3,7,11-tetraene. (E,E)-Geranyllinalool + [Reduced NADPH---hemoprotein reductase] + Oxygen <=> (E,E)-4,8,12-Trimethyltrideca-1,3,7,11-tetraene + But-3-en-2-one + [Oxidized NADPH---hemoprotein reductase] + 2 H2O (R10562, EC 1.14.14.58). Catalysed by trimethyltridecatetraene synthase: 109773640.
ent-7alpha-Hydroxykaur-16-en-19-oic acid => 6beta,7beta-Dihydroxykaurenoic acid. ent-7alpha-Hydroxykaur-16-en-19-oic acid + [Reduced NADPH---hemoprotein reductase] + Oxygen <=> 6beta,7beta-Dihydroxykaurenoic acid + [Oxidized NADPH---hemoprotein reductase] + H2O (R06296, EC 1.14.14.107). Catalysed by ent-kaurenoic acid monooxygenase: 109777068.
Gibberellin A4 => Gibberellin A34. Gibberellin A4 + 2-Oxoglutarate + Oxygen <=> Gibberellin A34 + Succinate + CO2 (R06338, EC 1.14.11.13). Catalysed by gibberellin 2beta-dioxygenase: 109744565, 109744166, 109765316, 109782553, 109782554, 109751037, 109773801, 109785020, 109759536, 109742727, 109746245, 109756419, 109779071, 109785292, 109785294, 109761426.
Gibberellin A34 <=> Gibberellin A34-catabolite (R06342, EC 1.14.11.13). Catalysed by gibberellin 2beta-dioxygenase: 109744565, 109744166, 109765316, 109782553, 109782554, 109751037, 109773801, 109785020, 109759536, 109742727, 109746245, 109756419, 109779071, 109785292, 109785294, 109761426.
Gibberellin A1 => Gibberellin A8. Gibberellin A1 + 2-Oxoglutarate + Oxygen <=> Gibberellin A8 + Succinate + CO2 (R03008, EC 1.14.11.13). Catalysed by gibberellin 2beta-dioxygenase: 109744565, 109744166, 109765316, 109782553, 109782554, 109751037, 109773801, 109785020, 109759536, 109742727, 109746245, 109756419, 109779071, 109785292, 109785294, 109761426.
Gibberellin A8 <=> Gibberellin A8-catabolite (R06345, EC 1.14.11.13). Catalysed by gibberellin 2beta-dioxygenase: 109744565, 109744166, 109765316, 109782553, 109782554, 109751037, 109773801, 109785020, 109759536, 109742727, 109746245, 109756419, 109779071, 109785292, 109785294, 109761426.
Gibberellin A12 <=> Gibberellin A53 (R06329). Catalysed by gibberellin 13-oxidase: 109771853, 109740598.
Gibberellin A20 => Gibberellin A29. Gibberellin A20 + 2-Oxoglutarate + Oxygen <=> Gibberellin A29 + Succinate + CO2 (R03809, EC 1.14.11.13). Catalysed by gibberellin 2beta-dioxygenase: 109744565, 109744166, 109765316, 109782553, 109782554, 109751037, 109773801, 109785020, 109759536, 109742727, 109746245, 109756419, 109779071, 109785292, 109785294, 109761426.
Gibberellin A29 <=> Gibberellin A29-catabolite (R06344, EC 1.14.11.13). Catalysed by gibberellin 2beta-dioxygenase: 109744565, 109744166, 109765316, 109782553, 109782554, 109751037, 109773801, 109785020, 109759536, 109742727, 109746245, 109756419, 109779071, 109785292, 109785294, 109761426.
Gibberellin A9 => Gibberellin A51. Gibberellin A9 + 2-Oxoglutarate + Oxygen <=> Gibberellin A51 + Succinate + CO2 (R06337, EC 1.14.11.13). Catalysed by gibberellin 2beta-dioxygenase: 109744565, 109744166, 109765316, 109782553, 109782554, 109751037, 109773801, 109785020, 109759536, 109742727, 109746245, 109756419, 109779071, 109785292, 109785294, 109761426.
Gibberellin A51 <=> Gibberellin A51-catabolite (R06343, EC 1.14.11.13). Catalysed by gibberellin 2beta-dioxygenase: 109744565, 109744166, 109765316, 109782553, 109782554, 109751037, 109773801, 109785020, 109759536, 109742727, 109746245, 109756419, 109779071, 109785292, 109785294, 109761426.

## Modules complete in this genome
Gibberellin A12 biosynthesis, plants, GAPP => GA12 (M00927)
Gibberellin A4/A1 biosynthesis, plants, GA12/GA53 => GA4/GA1 (M00928)
